Pathway: Fatty acid biosynthesis - Ureibacillus thermophilus
KEGG pathway uth00061
Organism: Ureibacillus thermophilus (Prokaryotes > Bacteria > Bacilli > Ureibacillus)
Genes are placed on KEGG's reference pathway by orthology. The organism may not use every step.
Class: Metabolism > Lipid metabolism

Fatty acid biosynthesis, elongation (module M00083, complete in this genome)
Step 1: Acetyl-[acyl-carrier protein] + Malonyl-[acyl-carrier protein] => Acetoacetyl-[acp]. Acetyl-[acyl-carrier protein] + Malonyl-[acyl-carrier protein] <=> Acetoacetyl-[acp] + CO2 + Acyl-carrier protein (R04355, EC 2.3.1.179). Catalysed by 3-oxoacyl-[acyl-carrier-protein] synthase II: fabF (DKZ56_05900).
Step 2: Acetoacetyl-[acp] <=> (3R)-3-Hydroxybutanoyl-[acyl-carrier protein]. (3R)-3-Hydroxybutanoyl-[acyl-carrier protein] + NADP+ <=> Acetoacetyl-[acp] + NADPH + H+ (R04533, EC 1.1.1.100). Catalysed by 3-oxoacyl-[acyl-carrier protein] reductase: fabG (DKZ56_02120), fabG (DKZ56_06860), DKZ56_07375.
Step 3: (3R)-3-Hydroxybutanoyl-[acyl-carrier protein] <=> But-2-enoyl-[acyl-carrier protein]. (3R)-3-Hydroxybutanoyl-[acyl-carrier protein] <=> But-2-enoyl-[acyl-carrier protein] + H2O (R04428, EC 4.2.1.59). Catalysed by 3-hydroxyacyl-[acyl-carrier-protein] dehydratase: fabZ (DKZ56_04990).
Step 4: But-2-enoyl-[acyl-carrier protein] <=> Butyryl-[acp]. Butyryl-[acp] + NAD+ <=> But-2-enoyl-[acyl-carrier protein] + NADH + H+ (R04429, EC 1.3.1.9). Catalysed by enoyl-[acyl-carrier protein] reductase I: fabI (DKZ56_08105). Alternatively: Butyryl-[acp] + NADP+ <=> But-2-enoyl-[acyl-carrier protein] + NADPH + H+ (R04430, EC 1.3.1.10). Catalysed by enoyl-[acyl-carrier protein] reductase I: fabI.
Step 5: Butyryl-[acp] + Malonyl-[acyl-carrier protein] => 3-Oxohexanoyl-[acp]. Butyryl-[acp] + Malonyl-[acyl-carrier protein] <=> 3-Oxohexanoyl-[acp] + CO2 + Acyl-carrier protein (R04952, EC 2.3.1.179). Catalysed by 3-oxoacyl-[acyl-carrier-protein] synthase II: fabF.
Step 6: 3-Oxohexanoyl-[acp] <=> (3R)-3-Hydroxyhexanoyl-[acyl-carrier protein]. (3R)-3-Hydroxyhexanoyl-[acyl-carrier protein] + NADP+ <=> 3-Oxohexanoyl-[acp] + NADPH + H+ (R04953, EC 1.1.1.100). Catalysed by 3-oxoacyl-[acyl-carrier protein] reductase: fabG, DKZ56_07375.
Step 7: (3R)-3-Hydroxyhexanoyl-[acyl-carrier protein] <=> trans-Hex-2-enoyl-[acp]. (3R)-3-Hydroxyhexanoyl-[acyl-carrier protein] <=> trans-Hex-2-enoyl-[acp] + H2O (R04954, EC 4.2.1.59). Catalysed by 3-hydroxyacyl-[acyl-carrier-protein] dehydratase: fabZ.
Step 8: trans-Hex-2-enoyl-[acp] <=> Hexanoyl-[acp]. Hexanoyl-[acp] + NAD+ <=> trans-Hex-2-enoyl-[acp] + NADH + H+ (R04955, EC 1.3.1.9). Catalysed by enoyl-[acyl-carrier protein] reductase I: fabI. Alternatively: Hexanoyl-[acp] + NADP+ <=> trans-Hex-2-enoyl-[acp] + NADPH + H+ (R04956, EC 1.3.1.10). Catalysed by enoyl-[acyl-carrier protein] reductase I: fabI.
Step 9: Hexanoyl-[acp] + Malonyl-[acyl-carrier protein] => 3-Oxooctanoyl-[acp]. Hexanoyl-[acp] + Malonyl-[acyl-carrier protein] <=> 3-Oxooctanoyl-[acp] + CO2 + Acyl-carrier protein (R04957, EC 2.3.1.179). Catalysed by 3-oxoacyl-[acyl-carrier-protein] synthase II: fabF.
Step 10: 3-Oxooctanoyl-[acp] <=> (3R)-3-Hydroxyoctanoyl-[acyl-carrier protein]. (3R)-3-Hydroxyoctanoyl-[acyl-carrier protein] + NADP+ <=> 3-Oxooctanoyl-[acp] + NADPH + H+ (R04536, EC 1.1.1.100). Catalysed by 3-oxoacyl-[acyl-carrier protein] reductase: fabG, DKZ56_07375.
Step 11: (3R)-3-Hydroxyoctanoyl-[acyl-carrier protein] <=> trans-Oct-2-enoyl-[acp]. (3R)-3-Hydroxyoctanoyl-[acyl-carrier protein] <=> trans-Oct-2-enoyl-[acp] + H2O (R04537, EC 4.2.1.59). Catalysed by 3-hydroxyacyl-[acyl-carrier-protein] dehydratase: fabZ.
Step 12: trans-Oct-2-enoyl-[acp] <=> Octanoyl-[acp]. Octanoyl-[acp] + NAD+ <=> trans-Oct-2-enoyl-[acp] + NADH + H+ (R04958, EC 1.3.1.9). Catalysed by enoyl-[acyl-carrier protein] reductase I: fabI. Alternatively: Octanoyl-[acp] + NADP+ <=> trans-Oct-2-enoyl-[acp] + NADPH + H+ (R04959, EC 1.3.1.10). Catalysed by enoyl-[acyl-carrier protein] reductase I: fabI.
Step 13: Octanoyl-[acp] + Malonyl-[acyl-carrier protein] => 3-Oxodecanoyl-[acp]. Octanoyl-[acp] + Malonyl-[acyl-carrier protein] <=> 3-Oxodecanoyl-[acp] + CO2 + Acyl-carrier protein (R04960, EC 2.3.1.179). Catalysed by 3-oxoacyl-[acyl-carrier-protein] synthase II: fabF.
Step 14: 3-Oxodecanoyl-[acp] <=> (3R)-3-Hydroxydecanoyl-[acyl-carrier protein]. (3R)-3-Hydroxydecanoyl-[acyl-carrier protein] + NADP+ <=> 3-Oxodecanoyl-[acp] + NADPH (R04534, EC 1.1.1.100). Catalysed by 3-oxoacyl-[acyl-carrier protein] reductase: fabG, DKZ56_07375.
Step 15: (3R)-3-Hydroxydecanoyl-[acyl-carrier protein] <=> trans-Dec-2-enoyl-[acp]. (3R)-3-Hydroxydecanoyl-[acyl-carrier protein] <=> trans-Dec-2-enoyl-[acp] + H2O (R04535, EC 4.2.1.59). Catalysed by 3-hydroxyacyl-[acyl-carrier-protein] dehydratase: fabZ.
Step 16: trans-Dec-2-enoyl-[acp] <=> Decanoyl-[acp]. Decanoyl-[acp] + NAD+ <=> trans-Dec-2-enoyl-[acp] + NADH + H+ (R04961, EC 1.3.1.9). Catalysed by enoyl-[acyl-carrier protein] reductase I: fabI. Alternatively: Decanoyl-[acp] + NADP+ <=> trans-Dec-2-enoyl-[acp] + NADPH + H+ (R04962, EC 1.3.1.10). Catalysed by enoyl-[acyl-carrier protein] reductase I: fabI.
Step 17: Decanoyl-[acp] + Malonyl-[acyl-carrier protein] => 3-Oxododecanoyl-[acp]. Decanoyl-[acp] + Malonyl-[acyl-carrier protein] <=> 3-Oxododecanoyl-[acp] + CO2 + Acyl-carrier protein (R04963, EC 2.3.1.179). Catalysed by 3-oxoacyl-[acyl-carrier-protein] synthase II: fabF.
Step 18: 3-Oxododecanoyl-[acp] <=> (3R)-3-Hydroxydodecanoyl-[acyl-carrier protein]. (3R)-3-Hydroxydodecanoyl-[acyl-carrier protein] + NADP+ <=> 3-Oxododecanoyl-[acp] + NADPH + H+ (R04964, EC 1.1.1.100). Catalysed by 3-oxoacyl-[acyl-carrier protein] reductase: fabG, DKZ56_07375.
Step 19: (3R)-3-Hydroxydodecanoyl-[acyl-carrier protein] <=> trans-Dodec-2-enoyl-[acp]. (3R)-3-Hydroxydodecanoyl-[acyl-carrier protein] <=> trans-Dodec-2-enoyl-[acp] + H2O (R04965, EC 4.2.1.59). Catalysed by 3-hydroxyacyl-[acyl-carrier-protein] dehydratase: fabZ.
Step 20: trans-Dodec-2-enoyl-[acp] <=> Dodecanoyl-[acyl-carrier protein]. Dodecanoyl-[acyl-carrier protein] + NAD+ <=> trans-Dodec-2-enoyl-[acp] + NADH + H+ (R04724, EC 1.3.1.9). Catalysed by enoyl-[acyl-carrier protein] reductase I: fabI. Alternatively: Dodecanoyl-[acyl-carrier protein] + NADP+ <=> trans-Dodec-2-enoyl-[acp] + NADPH + H+ (R04725, EC 1.3.1.10). Catalysed by enoyl-[acyl-carrier protein] reductase I: fabI.
Step 21: Dodecanoyl-[acyl-carrier protein] + Malonyl-[acyl-carrier protein] => 3-Oxotetradecanoyl-[acp]. Dodecanoyl-[acyl-carrier protein] + Malonyl-[acyl-carrier protein] <=> 3-Oxotetradecanoyl-[acp] + CO2 + Acyl-carrier protein (R04726, EC 2.3.1.179). Catalysed by 3-oxoacyl-[acyl-carrier-protein] synthase II: fabF.
Step 22: 3-Oxotetradecanoyl-[acp] <=> (3R)-3-Hydroxytetradecanoyl-[acyl-carrier protein]. (3R)-3-Hydroxytetradecanoyl-[acyl-carrier protein] + NADP+ <=> 3-Oxotetradecanoyl-[acp] + NADPH + H+ (R04566, EC 1.1.1.100). Catalysed by 3-oxoacyl-[acyl-carrier protein] reductase: fabG, DKZ56_07375.
Step 23: (3R)-3-Hydroxytetradecanoyl-[acyl-carrier protein] <=> trans-Tetradec-2-enoyl-[acp]. (3R)-3-Hydroxytetradecanoyl-[acyl-carrier protein] <=> trans-Tetradec-2-enoyl-[acp] + H2O (R04568, EC 4.2.1.59). Catalysed by 3-hydroxyacyl-[acyl-carrier-protein] dehydratase: fabZ.
Step 24: trans-Tetradec-2-enoyl-[acp] <=> Tetradecanoyl-[acp]. Tetradecanoyl-[acp] + NAD+ <=> trans-Tetradec-2-enoyl-[acp] + NADH + H+ (R04966, EC 1.3.1.9). Catalysed by enoyl-[acyl-carrier protein] reductase I: fabI. Alternatively: Tetradecanoyl-[acp] + NADP+ <=> trans-Tetradec-2-enoyl-[acp] + NADPH + H+ (R04967, EC 1.3.1.10). Catalysed by enoyl-[acyl-carrier protein] reductase I: fabI.
Step 25: Tetradecanoyl-[acp] + Malonyl-[acyl-carrier protein] => 3-Oxohexadecanoyl-[acp]. Tetradecanoyl-[acp] + Malonyl-[acyl-carrier protein] <=> 3-Oxohexadecanoyl-[acp] + CO2 + Acyl-carrier protein (R04968, EC 2.3.1.179). Catalysed by 3-oxoacyl-[acyl-carrier-protein] synthase II: fabF.
Step 26: 3-Oxohexadecanoyl-[acp] <=> (3R)-3-Hydroxypalmitoyl-[acyl-carrier protein]. (3R)-3-Hydroxypalmitoyl-[acyl-carrier protein] + NADP+ <=> 3-Oxohexadecanoyl-[acp] + NADPH + H+ (R04543, EC 1.1.1.100). Catalysed by 3-oxoacyl-[acyl-carrier protein] reductase: fabG, DKZ56_07375.
Step 27: (3R)-3-Hydroxypalmitoyl-[acyl-carrier protein] <=> trans-Hexadec-2-enoyl-[acp]. (3R)-3-Hydroxypalmitoyl-[acyl-carrier protein] <=> trans-Hexadec-2-enoyl-[acp] + H2O (R04544, EC 4.2.1.59). Catalysed by 3-hydroxyacyl-[acyl-carrier-protein] dehydratase: fabZ.
Step 28: trans-Hexadec-2-enoyl-[acp] <=> Hexadecanoyl-[acp]. Hexadecanoyl-[acp] + NAD+ <=> trans-Hexadec-2-enoyl-[acp] + NADH + H+ (R04969, EC 1.3.1.9). Catalysed by enoyl-[acyl-carrier protein] reductase I: fabI. Alternatively: Hexadecanoyl-[acp] + NADP+ <=> trans-Hexadec-2-enoyl-[acp] + NADPH + H+ (R04970, EC 1.3.1.10). Catalysed by enoyl-[acyl-carrier protein] reductase I: fabI.

Fatty acid biosynthesis, initiation (module M00082, complete in this genome)
Step 1: Acetyl-CoA <=> Malonyl-CoA. ATP + Acetyl-CoA + HCO3- <=> ADP + Orthophosphate + Malonyl-CoA (R00742, EC 6.4.1.2). Catalysed by acetyl-CoA carboxylase, biotin carboxylase subunit: DKZ56_09030, accC (DKZ56_09530); acetyl-CoA carboxylase carboxyl transferase subunit alpha: accA (DKZ56_11950); acetyl-CoA carboxylase carboxyl transferase subunit beta: DKZ56_11955; acetyl-CoA carboxylase biotin carboxyl carrier protein: DKZ56_09035, accB (DKZ56_09525).
Step 2: Malonyl-CoA => Malonyl-[acyl-carrier protein]. Malonyl-CoA + Acyl-carrier protein <=> CoA + Malonyl-[acyl-carrier protein] (R01626, EC 2.3.1.39). Catalysed by [acyl-carrier-protein] S-malonyltransferase: fabD (DKZ56_06855).
Step 3: From the substrate of step 1: Acetyl-CoA => Acetyl-[acyl-carrier protein]. Reaction R01624. No gene is listed for this step.
Step 4: Acetyl-[acyl-carrier protein] + Malonyl-[acyl-carrier protein] => Acetoacetyl-[acp]. Reaction R04355 (fabF), as in step 1 of module M00083.
  Alternative to steps 3-4: Acetyl-CoA + Malonyl-[acyl-carrier protein] => Acetoacetyl-[acp]. Acetyl-CoA + Malonyl-[acyl-carrier protein] <=> Acetoacetyl-[acp] + CoA + CO2 (R10707, EC 2.3.1.180). Catalysed by 3-oxoacyl-[acyl-carrier-protein] synthase III: DKZ56_05895, DKZ56_14190.

Further reactions
  Hexadecanoic acid => Palmitoyl-CoA. ATP + Hexadecanoic acid + CoA <=> AMP + Palmitoyl-CoA + Diphosphate (R01280, EC 6.2.1.3). Catalysed by long-chain-fatty-acid---CoA ligase: DKZ56_03540, DKZ56_11685.
  Acyl-[acyl-carrier protein] + Malonyl-[acyl-carrier protein] => 3-Oxoacyl-[acyl-carrier protein]. Acyl-[acyl-carrier protein] + Malonyl-[acyl-carrier protein] <=> 3-Oxoacyl-[acyl-carrier protein] + CO2 + Acyl-carrier protein (R02768, EC 2.3.1.179). Catalysed by 3-oxoacyl-[acyl-carrier-protein] synthase II: fabF.
  3-Oxoacyl-[acyl-carrier protein] <=> (3R)-3-Hydroxyacyl-[acyl-carrier protein]. (3R)-3-Hydroxyacyl-[acyl-carrier protein] + NADP+ <=> 3-Oxoacyl-[acyl-carrier protein] + NADPH + H+ (R02767, EC 1.1.1.100). Catalysed by 3-oxoacyl-[acyl-carrier protein] reductase: fabG, DKZ56_07375.
  (3R)-3-Hydroxyacyl-[acyl-carrier protein] <=> trans-2,3-Dehydroacyl-[acyl-carrier protein]. (3R)-3-Hydroxyacyl-[acyl-carrier protein] <=> trans-2,3-Dehydroacyl-[acyl-carrier protein] + H2O (R10208, EC 4.2.1.59). Catalysed by 3-hydroxyacyl-[acyl-carrier-protein] dehydratase: fabZ.
  trans-2,3-Dehydroacyl-[acyl-carrier protein] <=> Acyl-[acyl-carrier protein]. Acyl-[acyl-carrier protein] + NAD+ <=> trans-2,3-Dehydroacyl-[acyl-carrier protein] + NADH + H+ (R01403, EC 1.3.1.9). Catalysed by enoyl-[acyl-carrier protein] reductase I: fabI.
  trans-2,3-Dehydroacyl-[acyl-carrier protein] <=> Acyl-[acyl-carrier protein]. Acyl-[acyl-carrier protein] + NADP+ <=> trans-2,3-Dehydroacyl-[acyl-carrier protein] + NADPH + H+ (R01404, EC 1.3.1.10). Catalysed by enoyl-[acyl-carrier protein] reductase I: fabI.
  Hexadecanoyl-[acp] + Malonyl-[acyl-carrier protein] => 3-Oxostearoyl-[acp]. Hexadecanoyl-[acp] + Malonyl-[acyl-carrier protein] <=> 3-Oxostearoyl-[acp] + Acyl-carrier protein + CO2 (R07762, EC 2.3.1.179). Catalysed by 3-oxoacyl-[acyl-carrier-protein] synthase II: fabF.
  3-Oxostearoyl-[acp] <=> (3R)-3-Hydroxyoctadecanoyl-[acyl-carrier protein]. 3-Oxostearoyl-[acp] + NADPH + H+ <=> (3R)-3-Hydroxyoctadecanoyl-[acyl-carrier protein] + NADP+ (R07763, EC 1.1.1.100). Catalysed by 3-oxoacyl-[acyl-carrier protein] reductase: fabG, DKZ56_07375.
  (3R)-3-Hydroxyoctadecanoyl-[acyl-carrier protein] <=> (2E)-Octadecenoyl-[acp]. (3R)-3-Hydroxyoctadecanoyl-[acyl-carrier protein] <=> (2E)-Octadecenoyl-[acp] + H2O (R07764, EC 2.3.1.-, 4.2.1.-). Catalysed by 3-hydroxyacyl-[acyl-carrier-protein] dehydratase: fabZ.
  (2E)-Octadecenoyl-[acp] <=> Octadecanoyl-[acyl-carrier protein]. (2E)-Octadecenoyl-[acp] + NADH + H+ <=> Octadecanoyl-[acyl-carrier protein] + NAD+ (R07765, EC 1.3.1.9). Catalysed by enoyl-[acyl-carrier protein] reductase I: fabI.
  Long-chain fatty acid => Long-chain acyl-CoA. ATP + Long-chain fatty acid + CoA <=> AMP + Diphosphate + Long-chain acyl-CoA (R00390, EC 6.2.1.3). Catalysed by long-chain-fatty-acid---CoA ligase: DKZ56_03540, DKZ56_11685.

Other genes on the map
  DKZ56_06865: acyl carrier protein [K02078]

Modules complete in this genome
  beta-Oxidation, acyl-CoA synthesis (M00086)
  Fatty acid biosynthesis, initiation (M00082)
  Fatty acid biosynthesis, elongation (M00083)
